XMP biosynthesis via de novo pathway in Caballeronia concitans

Class: Purine metabolism. Proteins placed by automatic annotation (unreviewed entries).

Sub-pathway: XMP from IMP
Step 1 of 1: IMP dehydrogenase (EC 1.1.1.205). Genes: guaB (AWB72_04809, A0A658R3B3)
  IMP + NAD(+) + H2O = XMP + NADH + H(+) [RHEA:11708]
